HSFA7/ HSFA6B-regulatory network-induced by drought and ABA.

Organism: Zoysia japonica
Source: Plant Reactome R-ZJA-9623703

Inferred computationally, by protein orthology, from the curated rice pathway; names of forms and residue numbers follow that pathway's proteins.

Parent pathway: Response to Drought
Child pathways:
- Abscisic acid (ABA) mediated signaling

Genes (sub-pathways included) (37): Zjn_sc00001.1.g06380.1.sm.mkhc, Zjn_sc00003.1.g14920.1.sm.mkhc, Zjn_sc00004.1.g08310.1.am.mkhc, Zjn_sc00012.1.g00250.1.sm.mkhc, Zjn_sc00012.1.g07850.1.am.mk, Zjn_sc00013.1.g06550.1.sm.mkhc, Zjn_sc00013.1.g06610.1.sm.mkhc, Zjn_sc00013.1.g07900.1.sm.mkhc, Zjn_sc00014.1.g00570.1.am.mk, Zjn_sc00014.1.g06840.1.sm.mkhc, Zjn_sc00014.1.g07960.1.sm.mkhc, Zjn_sc00022.1.g05180.1.am.mkhc, Zjn_sc00023.1.g01290.1.sm.mkhc, Zjn_sc00027.1.g00510.1.am.mkhc, Zjn_sc00027.1.g03340.1.am.mkhc, Zjn_sc00027.1.g03820.1.am.mkhc, Zjn_sc00027.1.g06310.1.am.mkhc, Zjn_sc00028.1.g01500.1.sm.mkhc, Zjn_sc00028.1.g03130.1.am.mk, Zjn_sc00031.1.g02070.1.am.mkhc, Zjn_sc00036.1.g03680.1.sm.mkhc, Zjn_sc00039.1.g00690.1.sm.mkhc, Zjn_sc00040.1.g02880.1.am.mk, Zjn_sc00044.1.g03360.1.sm.mkhc, Zjn_sc00045.1.g04910.1.sm.mkhc, Zjn_sc00062.1.g01050.1.sm.mkhc, Zjn_sc00066.1.g00090.1.sm.mk, Zjn_sc00067.1.g00430.1.sm.mk, Zjn_sc00068.1.g03060.1.sm.mkhc, Zjn_sc00070.1.g00250.1.sm.mk, Zjn_sc00097.1.g00850.1.am.mkhc, Zjn_sc00106.1.g00820.1.sm.mkhc, Zjn_sc00107.1.g00500.1.am.mk, Zjn_sc00127.1.g00700.1.sm.mkhc, Zjn_sc00141.1.g00440.1.am.mkhc, Zjn_sc00144.1.g00540.1.sm.mkhc, Zjn_sc09255.1.g00010.1.am.mk